A KEGG organism pathway
Organism: Sulfuricaulis limicola (Prokaryotes > Bacteria > other Gammaproteobacteria > Sulfuricaulis)
Projected from a reference pathway through KEGG orthologs, so not all of it need apply to this organism.

## Interactions and regulation (reference wiring, genes placed by orthology)
Key: -> activation, -| inhibition, => induced expression, =| repressed expression, --- binding, -+- dissociation, ..> indirect effect, -/- lost interaction, ... state change.
beta-Lactam antibiotics -| SCL_0057 [mrcA]; SCL_0209 [mrdA]; SCL_0545 [ftsI]; the complex of SCL_0098 [acrB] group (SCL_0098 [acrB], SCL_0292 [acrB], SCL_1850 [acrB], SCL_1961 [acrB]) + SCL_1849 [acrA] + SCL_0100 [tolC] group (SCL_0100 [tolC], SCL_0291 [tolC], SCL_1958 [tolC], SCL_1962 [tolC], SCL_2113 [tolC], SCL_1851 [oprM])
beta-Lactam antibiotics -> SCL_2461 [ampG] (indirect effect)
SCL_2461 [ampG] -> SCL_1462 [nagZ] (indirect effect)

## Genes
SCL_2461: major facilitator transporter [K08218]
SCL_1462: beta-hexosaminidase [K01207; EC 3.2.1.52]
SCL_1849: hemolysin D [K03585]
SCL_0098: transporter [K18138]
SCL_0292: acriflavin resistance protein [K18138]
SCL_1850: transporter [K18138]
SCL_1961: acriflavin resistance protein [K18138]
SCL_1851: RND transporter [K18139]
SCL_0100: transporter [K12340]
SCL_0291: outer membrane efflux protein [K12340]
SCL_1958: outer membrane efflux protein [K12340]
SCL_1962: channel protein TolC [K12340]
SCL_2113: transporter [K12340]
SCL_0057: peptidase [K05366; EC 2.4.99.28, 3.4.16.4]
SCL_0209: penicillin-binding protein 2 [K05515; EC 3.4.16.4]
SCL_0545: cell division protein [K03587; EC 3.4.16.4]

The pathway described above: beta-Lactam resistance - Sulfuricaulis limicola
KEGG pathway slim01501
Class: Human Diseases > Drug resistance: antimicrobial

The beta-lactam antibiotics are the most widely used group of antibiotics, which exert their effect by interfering with the structural crosslinking of peptidoglycans in bacterial cell walls. Over the past decades, a rapid increase in the number of beta-lactam-resistant clinical isolates is observed. Bacterial resistance to beta-lactam antibiotics can be achieved by any of the following strategies: producing inactivating enzymes called beta-lactamases, altering the beta-lactam targets of penicillin-binding proteins (PBPs), reducing transport of beta-lactams into the periplasmic space via changes in porins, and using the mechanisms for exclusion of beta-lactams by way of efflux pumps. Resistance may result from intrinsic properties of organisms, through gene mutations, and through plasmid- and transposon-specified genes.
